Bacterial secretion system - Bacillus pacificus
KEGG pathway bpac03070
Organism: Bacillus pacificus (Prokaryotes > Bacteria > Bacilli > Bacillus)
Projected from a reference pathway through KEGG orthologs, so not all of it need apply to this organism.
Only part of this genome's gene assignments is listed here.
Class: Environmental Information Processing > Membrane transport

Genes:
  secA (LMD38_00985): preprotein translocase subunit SecA [K03070; EC 7.4.2.8]
  secA2 (LMD38_21615): accessory Sec system translocase SecA2 [K03070; EC 7.4.2.8]
  secE (LMD38_25680): preprotein translocase subunit SecE [K03073]
  secG (LMD38_01345): preprotein translocase subunit SecG [K03075]
  secY (LMD38_13375): preprotein translocase subunit SecY [K03076]
  secY (LMD38_25505): preprotein translocase subunit SecY [K03076]
  ffh (LMD38_07905): signal recognition particle protein [K03106; EC 3.6.5.4]
  ftsY (LMD38_07895): fused signal recognition particle receptor [K03110]
  tatC (LMD38_15530): sec-independent protein translocase protein TatC [K03118]
  yajC (LMD38_04920): preprotein translocase subunit YajC [K03210]
  yidC (LMD38_01720): YidC/Oxa1 family membrane protein insertase [K03217]
  spoIIIJ (LMD38_26285): YidC/Oxa1 family membrane protein insertase [K03217]
  secDF (LMD38_04945): SecD/SecF fusion protein [K12257]
